ADP-L-glycero-beta-D-manno-heptose biosynthesis in Quisquiliibacterium transsilvanicum

Class: Nucleotide-sugar biosynthesis. Proteins placed by automatic annotation (unreviewed entries).

Sub-pathway: ADP-L-glycero-beta-D-manno-heptose from D-glycero-beta-D-manno-heptose 7-phosphate
Step 4 of 4: ADP-glyceromanno-heptose 6-epimerase (EC 5.1.3.20). Genes: hldD (HNQ70_000723, A0A7W8M883)
  ADP-D-glycero-beta-D-manno-heptose = ADP-L-glycero-beta-D-manno-heptose [RHEA:17577]
